Gut microbiome atlas model msp_0257: Sphingolipid metabolism
Organism: unclassified Prevotella (metagenomic species pangenome msp_0257)
5 reactions.
The model file names no subsystems; reactions are grouped by the subsystem or pathway that their identifiers have in BiGG, VMH, KEGG or MetaCyc, so a group may be only a fragment of its pathway.

reaction | equation | compartment | EC | gene rule | PMID
rxn02409: beta-D-Galactosyl-1,4-beta-D-glucosylceramide galactohydrolase | H2O + LacCer -> beta D-Galactose + Glucocerebroside | cytosol | 3.2.1.23 | - | -
rxn02821: Acylneuraminyl hydrolase | H2O + GM4 -> Neu5Ac + Cerebroside | cytosol | 3.2.1.18 | - | -
rxn06798: Sulfatide sulfohydrolase | H2O + Sulfatide -> Sulfate + H+ + Cerebroside | cytosol | 3.1.6.1, 3.1.6.8 | - | -
rxn11567: beta-D-Galactosyl-1,4-beta-D-glucosylceramide galactohydrolase | H2O + LacCer -> Galactose + Glucocerebroside | cytosol | 3.2.1.23 | - | -
rxn11587: Digalactosylceramide galactohydrolase | H2O + Digalactosylceramide -> Galactose + Cerebroside | cytosol | 3.2.1.22 | - | -